A KEGG organism pathway
Organism: Delftia acidovorans (Prokaryotes > Bacteria > Betaproteobacteria > Delftia)
Derived from the reference map by orthology, which does not show that the pathway is active here.

Genes
- Daci_1175: heat shock protein Hsp90 [K04079]
- Daci_R0001: tRNA-Met [K14230]
- Daci_R0019: tRNA-Met [K14230]
- Daci_R0021: tRNA-Met [K14230]
- Daci_R0085: tRNA-Met [K14230]
- Daci_5231: chaperone protein DnaK [K04043]
- Daci_5661: chaperonin GroEL [K04077; EC 5.6.1.7]
- Daci_3941: ChaC family protein [K07232; EC 4.3.2.7]

This pathway is Integrated stress response (ISR) signaling pathway - Delftia acidovorans.
KEGG pathway dac04156
Class: Cellular Processes > Cell growth and death
